A KEGG organism pathway
Organism: Erysipelothrix inopinata (Prokaryotes > Bacteria > other Bacillota > Erysipelothrix)
Genes are placed on KEGG's reference pathway by orthology. The organism may not use every step.

Reactions
* L-Methionine => S-Adenosyl-L-methionine. Orthophosphate + Diphosphate + S-Adenosyl-L-methionine <=> ATP + L-Methionine + H2O (R00177, EC 2.5.1.6). Catalysed by S-adenosylmethionine synthetase: metK (H9L01_07510).
* 5'-Methylthioadenosine => 5-Methylthio-D-ribose. 5'-Methylthioadenosine + H2O <=> Adenine + 5-Methylthio-D-ribose (R01401, EC 3.2.2.9). Catalysed by adenosylhomocysteine nucleosidase: H9L01_08455.
* 5-Methylthio-D-ribose => S-Methyl-5-thio-D-ribose 1-phosphate. ATP + 5-Methylthio-D-ribose <=> ADP + S-Methyl-5-thio-D-ribose 1-phosphate (R04143, EC 2.7.1.100). Catalysed by 5-methylthioribose kinase: mtnK (H9L01_00980).
* S-Methyl-5-thio-D-ribose 1-phosphate <=> S-Methyl-5-thio-D-ribulose 1-phosphate (R04420, EC 5.3.1.23). Catalysed by methylthioribose-1-phosphate isomerase: H9L01_00975.
* L-Cystathionine => L-Homocysteine. L-Cystathionine + H2O <=> L-Homocysteine + Ammonia + Pyruvate (R01286, EC 4.4.1.13). Catalysed by cysteine-S-conjugate beta-lyase: H9L01_02085, H9L01_04625, H9L01_04865.
* S-Adenosyl-L-homocysteine => S-Ribosyl-L-homocysteine. S-Adenosyl-L-homocysteine + H2O <=> S-Ribosyl-L-homocysteine + Adenine (R00194, EC 3.2.2.9). Catalysed by adenosylhomocysteine nucleosidase: H9L01_08455.
* L-Serine <=> O-Acetyl-L-serine. L-Serine + Acetyl-CoA <=> O-Acetyl-L-serine + CoA (R00586, EC 2.3.1.30). Catalysed by serine O-acetyltransferase: H9L01_04220.
* L-Cysteine <=> Pyruvate. L-Cysteine + H2O <=> Hydrogen sulfide + Pyruvate + Ammonia (R00782, EC 4.4.1.13). Catalysed by cysteine-S-conjugate beta-lyase: H9L01_02085, H9L01_04625, H9L01_04865.
* Mercaptopyruvate => 3-Mercaptolactate. 3-Mercaptolactate + NAD+ <=> Mercaptopyruvate + NADH + H+ (R03104, EC 1.1.1.27). Catalysed by L-lactate dehydrogenase: H9L01_02255, H9L01_05270.
* L-Cystine => Thiocysteine. L-Cystine + H2O <=> Pyruvate + Ammonia + Thiocysteine (R02408, EC 4.4.1.13). Catalysed by cysteine-S-conjugate beta-lyase: H9L01_02085, H9L01_04625, H9L01_04865.
* L-Serine => Dehydroalanine. L-Serine <=> Dehydroalanine + H2O (R00590, EC 4.3.1.17). Catalysed by L-serine dehydratase: sdaAB (H9L01_07705), sdaAA (H9L01_07710).
* L-Methionine S-oxide => L-Methionine. L-Methionine + Thioredoxin disulfide + H2O <=> L-Methionine S-oxide + Thioredoxin (R02025, EC 1.8.4.14). Catalysed by L-methionine (R)-S-oxide reductase: H9L01_09260.

Name of this pathway: Cysteine and methionine metabolism - Erysipelothrix inopinata
KEGG pathway eio00270
Class: Metabolism > Amino acid metabolism
